Glycerolipid metabolism in Microbulbifer aggregans
Subsystem of 1769779.3 (emmamglass/ProbioticsAndWomensHealth), a genome-scale metabolic model of Microbulbifer aggregans. It holds 6 reactions and 15 genes.
The model file names no subsystems; reactions are grouped by the subsystem or pathway that their identifiers have in BiGG, VMH, KEGG or MetaCyc, so a group may be only a fragment of its pathway.
Identifiers like micc:AUP74_01562 are KEGG genes, often of other species, which seem to stand in for this genome's matching genes.

1. Diacylglycerol Acylhydrolase (rxn15536_c), EC 3.1.1.3, 3.1.1.79
   1,2-Diacyl-sn-glycerol + H2O <-> Glyceride + Carboxylic acid + H+  (cytosol)
   Genes: micc:AUP74_01562 or micc:AUP74_03196 or micc:AUP74_00565 or rpon:G3256_14155 or aht:ANTHELSMS3_01487

2. Monoacylglycerol Acylhydrolase (rxn15667_c), EC 3.1.1.23, 3.1.1.79
   H2O + Glyceride <-> Carboxylic acid + H+ + Glycerol  (cytosol)
   Genes: dhd:Dhaf_0374 or buo:BRPE64_ACDS20540 or hau:Haur_2956

3. ATP:glycerol 3-phosphotransferase (rxn00615_c), EC 2.7.1.30
   ATP + Glycerol <-> ADP + H+ + Glycerol-3-phosphate  (cytosol)
   Genes: micc:AUP74_02068

4. Triacylglycerol acylhydrolase (rxn15315_c), EC 3.1.1.3
   Triglyceride + H2O <-> 1,2-Diacyl-sn-glycerol + Fatty acid + H+  (cytosol)
   Genes: micc:AUP74_01562 or micc:AUP74_03196 or micc:AUP74_00565 or rpon:G3256_14155 or aht:ANTHELSMS3_01487

5. D-Glyceraldehyde:Nad+ Oxidoreductase (rxn32139_c), EC 1.2.1.3
   D-Glyceraldehyde + H2O + NAD -> Glycerate + NADH + 2 H+  (cytosol)
   Genes: sld:T261_0279 or micc:AUP74_03191 or micc:AUP74_00937 or micc:AUP74_01927

6. ATP:1,2-diacylglycerol 3-phosphotransferase (rxn06139_c), EC 2.7.1.107
   ATP + 1,2-Diacyl-sn-glycerol <-> 1,2-diacyl-sn-glycerol 3-phosphate + ADP + H+  (cytosol)
   Genes: micc:AUP74_01274 or micc:AUP74_02325